SLC-mediated transport of inorganic anions

Organism: Plasmodium falciparum
Source: Reactome R-PFA-9958790; GO: transmembrane transport (GO:0055085)

Inferred computationally, by protein orthology, from the curated human pathway; names of forms and residue numbers follow that pathway's proteins.

Part of: SLC-mediated transmembrane transport
Child pathways:
- Sodium-coupled phosphate cotransporters

PMID: 16955105, 16461757, 17581921, 12759754, 12739168

Members (sub-pathways included) (1): PF3D7_1340900